Ubiquinone and other terpenoid-quinone biosynthesis in Sneathia sanguinegens CCUG41628
Subsystem of AGORA2 Sneathia sanguinegens CCUG41628, a genome-scale metabolic model of Sneathia sanguinegens CCUG41628, version 2.01. It holds 12 reactions.

1. Hydroxybenzoate octaprenyltransferase, EC 2.5.1.39
   4-hydroxybenzoate + all-trans-Octaprenyl diphosphate => 3-Octaprenyl-4-hydroxybenzoate + Diphosphate  (cytosol)

2. Octaprenyl-hydroxybenzoate decarboxylase, EC 4.1.1.-
   3-Octaprenyl-4-hydroxybenzoate + H+ => 2-Octaprenylphenol + CO2  (cytosol)

3. 2-Octaprenylphenol hydroxylase (anaerobic)
   2-Octaprenylphenol + 2 ATP + 3 H2O + NAD+ => 2-Octaprenyl-6-hydroxyphenol + 2 ADP + 3 H+ + NADH + 2 phosphate  (cytosol)

4. 2-octaprenyl-6-hydroxyphenol methylase, EC 2.1.1.222, 2.1.1.64
   2-Octaprenyl-6-hydroxyphenol + S-Adenosyl-L-methionine => 2-Octaprenyl-6-methoxyphenol + S-Adenosyl-L-homocysteine + H+  (cytosol)

5. 2-octaprenyl-6-methoxyphenol hydroxylase (anaerobic), EC 1.14.13.-
   2-Octaprenyl-6-methoxyphenol + 2 ATP + 3 H2O + NAD+ => 2-Octaprenyl-6-methoxy-1,4-benzoquinol + 2 ADP + 3 H+ + NADH + 2 phosphate  (cytosol)

6. 2-Octaprenyl-6-methoxy-benzoquinol methylase, EC 2.1.1.201
   2-Octaprenyl-6-methoxy-1,4-benzoquinol + S-Adenosyl-L-methionine => 2-Octaprenyl-3-methyl-6-methoxy- 1,4-benzoquinol + S-Adenosyl-L-homocysteine + H+  (cytosol)

7. 2-Octaprenyl-3-methyl-6-methoxy-1,4-benzoquinol hydroxylase (anaerobic), EC 1.14.13.-
   2-Octaprenyl-3-methyl-6-methoxy- 1,4-benzoquinol + 2 ATP + 3 H2O + NAD+ => 2-Octaprenyl-3-methyl-5-hydroxy-6-methoxy-1,4-benzoquinol + 2 ADP + 3 H+ + NADH + 2 phosphate  (cytosol)

8. 3-Dimethylubiquinonol 3-methyltransferase, EC 2.1.1.64
   2-Octaprenyl-3-methyl-5-hydroxy-6-methoxy-1,4-benzoquinol + S-Adenosyl-L-methionine => S-Adenosyl-L-homocysteine + H+ + Ubiquinol-8  (cytosol)

9. S-adenosylmethione:2-demthylmenaquinone methyltransferase (menaquinone 7), reversed, EC 2.1.1.163
   S-Adenosyl-L-homocysteine + H+ + Menaquinone 7 => 2-Demethylmenaquinone 7 + S-Adenosyl-L-methionine  (cytosol)

10. 1,4-dihydroxy-2-naphthoate polyprenyltransferase, EC 2.5.1.74
   2-Demethylmenaquinone 7 + CO2 + NADH + Diphosphate => 1,4-Dihydroxy-2-naphthoate + all-trans-Heptaprenyl diphosphate + NAD+  (cytosol)

11. 1,4-dihydroxy-2-naphthoate octaprenyltransferase, EC 2.5.1.74
   1,4-Dihydroxy-2-naphthoate + H+ + all-trans-Octaprenyl diphosphate => 2-Demethylmenaquinol 8 + CO2 + Diphosphate  (cytosol)

12. S-adenosylmethione:2-demthylmenaquinole methyltransferase (menaquinone 8), EC 2.1.1.163
   2-Demethylmenaquinol 8 + S-Adenosyl-L-methionine => S-Adenosyl-L-homocysteine + H+ + Menaquinol 8  (cytosol)